One subsystem of Path2Models BMID000000140919, a genome-scale metabolic model of Xenopus laevis: 21 reactions and 37 genes.
The model assigns no subsystems; reactions are grouped by the KEGG pathway of their KEGG reaction, so a group may be only a fragment of its pathway. Arrows are two-way because the pipeline did not curate directions.

1. isocitrate hydro-lyase (cis-aconitate-forming), EC 4.2.1.3
   H2O + cis-aconitate(3-) <-> isocitrate(3-)  (intracellular)
   Genes: aco1.L or aco2.L or aco2.S
   KEGG R01900

2. citrate hydro-lyase (cis-aconitate-forming), EC 4.2.1.3, 4.2.1.4
   H2O + cis-aconitate(3-) <-> citrate  (intracellular)
   Genes: aco1.L or aco2.L or aco2.S
   KEGG R01325

3. acetyl-CoA:oxaloacetate C-acetyltransferase (thioester-hydrolysing), EC 2.3.3.1, 2.3.3.3, 4.1.3.7
   H2O + acetyl-CoA(4-) + oxaloacetate <-> H(+) + CoA + citrate  (intracellular)
   Genes: cs.L or acly.S or acly.L
   KEGG R00351

4. Acetyl-CoA:acetyl-CoA C-acetyltransferase, EC 2.3.1.16, 2.3.1.9
   CoA + acetoacetyl-CoA(4-) <-> 2 acetyl-CoA(4-)  (intracellular)
   Genes: acat2.L or acat2.S or MGC81403 or acat1.L or acat1.S
   KEGG R00238

5. L-Glutamate:ammonia ligase (ADP-forming), EC 6.3.1.2
   H(+) + L-glutamine zwitterion + ADP + phosphate <-> NH4(+) + ATP + L-glutamate  (intracellular)
   Genes: glull.S or glul.L or glull.L or glul.S or MGC84751
   KEGG R00253

6. Glycine:2-oxoglutarate aminotransferase, EC 2.6.1.4, 2.6.1.44
   2-oxoglutarate + glycine <-> glyoxylate + L-glutamate  (intracellular)
   Genes: agxt.L or dao.L
   KEGG R00372

7. L-Serine:glyoxylate aminotransferase, EC 2.6.1.45
   L-serine + glyoxylate <-> glycine + 3-hydroxypyruvate  (intracellular)
   Genes: agxt.L
   KEGG R00588

8. 5,10-Methylenetetrahydrofolate:glycine hydroxymethyltransferase, EC 2.1.2.1
   (6R)-5,10-methylenetetrahydrofolate + H2O + glycine <-> L-serine + (6S)-5,6,7,8-tetrahydrofolate  (intracellular)
   Genes: shmt1.L or shmt2.L or amt.L
   KEGG R00945

9. glycine synthase, EC 1.4.4.2, 1.8.1.4, 2.1.2.10
   glycine + (6S)-5,6,7,8-tetrahydrofolate + NAD(+) <-> NADH(2-) + CO(2) + NH4(+) + (6R)-5,10-methylenetetrahydrofolate  (intracellular)
   Genes: gcsh.L
   KEGG R01221

10. (S)-malate:NAD+ oxidoreductase, EC 1.1.1.299, 1.1.1.37, 1.1.1.38
   H(+) + NADH(2-) + oxaloacetate <-> NAD(+) + (S)-malate  (intracellular)
   Genes: mdh1.S or mdh2.S or mdh2.L
   KEGG R00342

11. D-Glycerate:NAD+ 2-oxidoreductase, EC 1.1.1.26, 1.1.1.29, 1.1.1.79, 1.1.1.81
   H(+) + NADH(2-) + 3-hydroxypyruvate <-> D-glycerate + NAD(+)  (intracellular)
   Genes: grhpr.S or grhpr.L
   KEGG R01388

12. D-Glycerate:NADP+ 2-oxidoreductase, EC 1.1.1.79, 1.1.1.81, 1.1.1.92
   H(+) + 3-hydroxypyruvate + NADPH <-> D-glycerate + NADP(+)  (intracellular)
   Genes: grhpr.S or grhpr.L
   KEGG R01392

13. glycolate:NADP+ oxidoreductase, EC 1.1.1.26, 1.1.1.79
   H(+) + NADPH + glyoxylate <-> glycolate + NADP(+)  (intracellular)
   Genes: grhpr.S or grhpr.L or hao2.L or hao2.S
   KEGG R00465

14. Glycolate:oxygen 2-oxidoreductase, EC 1.1.3.-, 1.1.3.15
   hydrogen peroxide + glyoxylate <-> glycolate + dioxygen  (intracellular)
   Genes: hao2.L or hao2.S or grhpr.S or grhpr.L
   KEGG R00475

15. Glycolate:NAD+ oxidoreductase, EC 1.1.1.26, 1.1.1.29, 1.1.1.79
   H(+) + NADH(2-) + glyoxylate <-> glycolate + NAD(+)  (intracellular)
   Genes: hao2.L or grhpr.S or grhpr.L or hao2.S
   KEGG R00717

16. hydrogen-peroxide:hydrogen-peroxide oxidoreductase, EC 1.11.1.21, 1.11.1.6
   2 H2O + dioxygen <-> 2 hydrogen peroxide  (intracellular)
   Genes: cat.3.L or cat.2.L or cat.L
   KEGG R00009

17. hydroxypyruvate aldose-ketose-isomerase, EC 5.3.1.22
   3-hydroxypyruvate <-> 2-hydroxy-3-oxopropanoate  (intracellular)
   Genes: hyi.L
   KEGG R01394

18. Methylmalonyl-CoA epimerase, EC 5.1.99.1
   (R)-methylmalonyl-CoA(5-) <-> (S)-methylmalonyl-CoA(5-)  (intracellular)
   Genes: mcee.S
   KEGG R02765

19. Propanoyl-CoA:carbon-dioxide ligase (ADP-forming), EC 6.4.1.3
   H(+) + (S)-methylmalonyl-CoA(5-) + ADP + phosphate <-> ATP + bicarbonate + propionyl-CoA(4-)  (intracellular)
   Genes: pccb.L or pcca.L
   KEGG R01859

20. N-Formyl-L-aspartate amidohydrolase, EC 3.5.1.15, 3.5.1.8
   H2O + N-formyl-L-aspartate(2-) <-> formate + L-aspartate(1-)  (intracellular)
   Genes: acy3.L
   KEGG R00526

21. (2S)-ethylmalonyl-CoA epimerase, EC 5.1.99.1
   (2S)-ethylmalonyl-CoA <-> (S)-ethylmalonyl-CoA  (intracellular)
   Genes: mcee.S
   KEGG R09979

Subsystem: Glyoxylate and dicarboxylate metabolism